One subsystem of AGORA2 Lachnospiraceae nov ERR2221161, a genome-scale metabolic model of Lachnospiraceae nov ERR2221161, version 2.01: 9 reactions and 10 genes.
Reactions are grouped by the subsystem they have in other AGORA2 strains.

reaction | equation | compartment | EC | gene rule | PMID
N-Acetylglucosamine-6-Phosphate Deacetylase | N-acetyl-D-glucosamine 6-phosphate(2-) + H2O -> Acetate + D-Glucosamine 6-phosphate | cytoplasm | 3.5.1.25 | ERR2221161.contigs.RAST.CDS.904 | -
Glucosamine-6-Phosphate Deaminase | D-Glucosamine 6-phosphate + H2O -> D-Fructose 6-phosphate + Ammonium | cytoplasm | 3.5.99.6 | ERR2221161.contigs.RAST.CDS.905 or ERR2221161.contigs.RAST.CDS.499 | -
Glutamine-Fructose-6-Phosphate Transaminase | D-Fructose 6-phosphate + L-glutamine -> D-Glucosamine 6-phosphate + L-glutamate | cytoplasm | 2.6.1.16 | ERR2221161.contigs.RAST.CDS.2585 | -
UDP-N-Acetylglucosamine Diphosphorylase | N-Acetyl-D-glucosamine 1-phosphate + H+ + UTP -> Diphosphate + UDP-N-acetyl-alpha-D-glucosamine(2-) | cytoplasm | 2.7.7.23 | (unknown gene and ERR2221161.contigs.RAST.CDS.2584) or ERR2221161.contigs.RAST.CDS.2252 | -
UDP-N-acetylglucosamine 2-epimerase | UDP-N-acetyl-alpha-D-glucosamine(2-) <-> UDP-N-acetyl-D-mannosamine | cytoplasm | 5.1.3.14 | - | -
beta-1,4-N-acetylmannosaminyltransferase | UDP-N-acetyl-D-mannosamine + Undecaprenyl diphospho N-acetyl-glucosamine <-> N-Acetyl-beta-D-mannosaminyl-1,4-N-acetyl-D- glucosaminyldiphosphoundecaprenol + H+ + UDP | cytoplasm | 2.4.1.187 | - | -
UDP-N-Acetylglucosamine 4-Epimerase | UDP-N-acetyl-alpha-D-glucosamine(2-) <-> UDP-N-acetyl-D-galactosamine(2-) | cytoplasm | 5.1.3.7 | ERR2221161.contigs.RAST.CDS.1271 or ERR2221161.contigs.RAST.CDS.1505 | -
UDP-N-acetylglucosamine 1-carboxyvinyltransferase (EC 2.5.1.7) | Phosphoenolpyruvate + UDP-N-acetyl-alpha-D-glucosamine(2-) <-> phosphate + UDP-N-acetyl-3-O-(1-carboxyvinyl)-D-glucosamine | cytoplasm | 2.5.1.7 | ERR2221161.contigs.RAST.CDS.1962 | -
UDPgalactopyranose mutase | UDP-D-galactose(2-) -> UDP-D-galacto-1,4-furanose | cytoplasm | 5.4.99.9 | ERR2221161.contigs.RAST.CDS.429 | -

Genes: ERR2221161.contigs.RAST.CDS.904, ERR2221161.contigs.RAST.CDS.905, ERR2221161.contigs.RAST.CDS.499, ERR2221161.contigs.RAST.CDS.2585, ERR2221161.contigs.RAST.CDS.1271, ERR2221161.contigs.RAST.CDS.1505, ERR2221161.contigs.RAST.CDS.1962, ERR2221161.contigs.RAST.CDS.2584, ERR2221161.contigs.RAST.CDS.2252, ERR2221161.contigs.RAST.CDS.429

Subsystem: Aminosugar metabolism